A KEGG organism pathway
Organism: Pyrus communis (pear) (Eukaryotes > Plants > Eudicots > Rose family)
Genes are placed on KEGG's reference pathway by orthology. The organism may not use every step.
Only part of this genome's gene assignments is listed here.

Interactions and regulation (reference wiring, genes placed by orthology):
  FLS2 binds 137711105 [BAK1] and CNGC18 group (CNGC18, 137716127 [CNGC], 137720567 [CNGC], 137723148 [CNGC], 137731631 [CNGC], 137746705 [CNGC], 137746765 [CNGC]).
  Calcium cation activates 137716433 [CALM] group (137716433 [CALM], 137729709 [CALM], 137737916 [CALM], 137713992 [CML], 137716813 [CML], 137722647 [CML], 137723313 [CML], 137728631 [CML], 137732566 [CML], 137738275 [CML], 137738413 [CML], 137738836 [CML], 137742765 [CML], 137749245 [CML]), 137713291 [CPK] group (137713291 [CPK], 137715023 [CPK], 137727561 [CPK], 137727817 [CPK], 137728517 [CPK], 137728969 [CPK], 137734032 [CPK], 137735535 [CPK], 137738503 [CPK], 137739092 [CPK], 137746036 [CPK]) and 137710839 [RBOH]/137712741 [RBOH].
  Calcium cation indirectly activates 137741595 [MPK3]/137732086 [MPK6]/137747040 [MPK6].
  137713291 [CPK] group activates 137710839 [RBOH]/137712741 [RBOH] by phosphorylation.
  137716433 [CALM] group activates NOA1.
  137741595 [MPK3]/137732086 [MPK6]/137747040 [MPK6] indirectly activates 137709790 [WRKY29] group (137709790 [WRKY29], 137713994 [WRKY29], 137721388 [WRKY22], 137733245 [WRKY22]).
  137709813 [RPM1]/137720959 [RPM1]/137734105 [RPM1] indirectly activates the complex of CR88/137739586 [HSP90B] + 137735198 [RAR1].
  137741667 [RPS2] indirectly activates the complex of CR88/137739586 [HSP90B] + 137735198 [RAR1].

Genes:
  137740326: probable cysteine protease RD19C [K01373; EC 3.4.22.41]
  137716433: calmodulin-like protein 11 [K02183]
  137729709: probable calcium-binding protein CML29 [K02183]
  137737916: calcium-binding protein CP1-like [K02183]
  137712018: elongation factor Tu, chloroplastic [K02358]
  137715473: elongation factor Tu, mitochondrial-like [K02358]
  137739179: elongation factor Tu, chloroplastic-like [K02358]
  137741289: elongation factor Tu, mitochondrial [K02358]
  137716127: cyclic nucleotide-gated ion channel 4-like [K05391]
  137720567: cyclic nucleotide-gated ion channel 1-like [K05391]
  137723148: cyclic nucleotide-gated ion channel 1-like [K05391]
  137731631: probable cyclic nucleotide-gated ion channel 5 [K05391]
  CNGC18 (137739083): cyclic nucleotide-gated ion channel 18 [K05391]
  137746705: putative cyclic nucleotide-gated ion channel 13 [K05391]
  137746765: probable cyclic nucleotide-gated ion channel 5 isoform X1 [K05391]
  CR88 (137730890): heat shock protein 90-5, chloroplastic [K09487]
  137739586: heat shock protein 90-6, mitochondrial-like [K09487]
  137713291: calcium-dependent protein kinase 26-like [K13412; EC 2.7.11.1]
  137715023: calcium-dependent protein kinase 2-like [K13412; EC 2.7.11.1]
  137727561: calcium-dependent protein kinase 26 [K13412; EC 2.7.11.1]
  137727817: calcium-dependent protein kinase 11-like [K13412; EC 2.7.11.1]
  137728517: calcium-dependent protein kinase 29-like [K13412; EC 2.7.11.1]
  137728969: calcium-dependent protein kinase 2-like [K13412; EC 2.7.11.1]
  137734032: CDPK-related kinase 3-like [K13412; EC 2.7.11.1]
  137735535: calcium/calmodulin-dependent serine/threonine-protein kinase [K13412; EC 2.7.11.1]
  137738503: calcium-dependent protein kinase 28-like isoform X1 [K13412; EC 2.7.11.1]
  137739092: calcium-dependent protein kinase SK5-like [K13412; EC 2.7.11.1]
  137746036: calcium-dependent protein kinase 26-like [K13412; EC 2.7.11.1]
  137711105: BRASSINOSTEROID INSENSITIVE 1-associated receptor kinase 1-like [K13416; EC 2.7.10.1, 2.7.11.1]
  FLS2 (137726741): LRR receptor-like serine/threonine-protein kinase FLS2 [K13420; EC 2.7.11.1]
  137715328: probable WRKY transcription factor 26 [K13424]
  137722535: probable WRKY transcription factor 26 [K13424]
  137743766: probable WRKY transcription factor 26 [K13424]
  137746066: probable WRKY transcription factor 26 [K13424]
  137721388: WRKY transcription factor 22-like [K13425]
  137733245: WRKY transcription factor 22-like [K13425]
  137709790: probable WRKY transcription factor 29 [K13426]
  137713994: probable WRKY transcription factor 29 [K13426]
  NOA1 (137735064): nitric oxide-associated protein 1, plant [K13427]
  137736963: serine/threonine-protein kinase PBS1-like [K13430; EC 2.7.11.1]
  137727051: pathogenesis-related genes transcriptional activator PTI5-like [K13433]
  137729761: pathogenesis-related genes transcriptional activator PTI5-like [K13433]
  137715962: pathogenesis-related genes transcriptional activator PTI6-like [K13434]
  137740881: pathogenesis-related genes transcriptional activator PTI6-like [K13434]
  137742794: pathogenesis-related genes transcriptional activator PTI6-like [K13434]
  137710839: respiratory burst oxidase homolog protein A-like [K13447; EC 1.6.3.-, 1.11.1.-]
  137712741: respiratory burst oxidase homolog protein A-like isoform X1 [K13447; EC 1.6.3.-, 1.11.1.-]
  137713992: putative calcium-binding protein CML19 [K13448]
  137716813: probable calcium-binding protein CML41 [K13448]
  137722647: probable calcium-binding protein CML22 [K13448]
  137723313: calmodulin-like protein 3 [K13448]
  137728631: calmodulin-like protein 30 [K13448]
  137732566: probable calcium-binding protein CML16 [K13448]
  137738275: calmodulin-like protein 8 isoform X1 [K13448]
  137738413: calmodulin-like protein 3 [K13448]
  137738836: polcalcin Bet v 4-like [K13448]
  137742765: probable calcium-binding protein CML48 [K13448]
  137749245: polcalcin Bet v 4 [K13448]
  137727048: basic form of pathogenesis-related protein 1-like [K13449]
  137730096: pathogenesis-related protein 1-like [K13449]
  137709813: disease resistance protein RPM1-like [K13457]
  137720959: disease resistance protein RPM1-like [K13457]
  137734105: disease resistance protein RPM1-like [K13457]
  137735198: cysteine and histidine-rich domain-containing protein RAR1-like [K13458]
  137741667: disease resistance protein RPS2 [K13459]
  137728467: receptor-like protein EIX2 [K13466]
  137743676: receptor-like protein EIX1 [K13466]
  137746079: receptor-like protein EIX1 [K13466]
  137732086: mitogen-activated protein kinase homolog MMK1-like [K14512; EC 2.7.11.24]
  137747040: mitogen-activated protein kinase homolog NTF4 [K14512; EC 2.7.11.24]
  137716865: 3-ketoacyl-CoA synthase 7-like [K15397; EC 2.3.1.199]
  137727651: 3-ketoacyl-CoA synthase 4-like [K15397; EC 2.3.1.199]
  KCS20 (137730752): 3-ketoacyl-CoA synthase 20 [K15397; EC 2.3.1.199]
  137732326: 3-ketoacyl-CoA synthase 6 [K15397; EC 2.3.1.199]
  137733167: 3-ketoacyl-CoA synthase 19-like [K15397; EC 2.3.1.199]
  137733303: 3-ketoacyl-CoA synthase 19-like [K15397; EC 2.3.1.199]
  137733547: 3-ketoacyl-CoA synthase 10-like [K15397; EC 2.3.1.199]
  137734783: 3-ketoacyl-CoA synthase 1-like [K15397; EC 2.3.1.199]
  137736964: 3-ketoacyl-CoA synthase 6-like [K15397; EC 2.3.1.199]
  137737606: 3-ketoacyl-CoA synthase 20-like [K15397; EC 2.3.1.199]
  137744045: 3-ketoacyl-CoA synthase 11-like [K15397; EC 2.3.1.199]
  137707855: WRKY transcription factor 1-like [K18834]
  137739716: WRKY transcription factor 1-like [K18834]
  WRKY2 (137715167): probable WRKY transcription factor 2 [K18835]
  137722592: WRKY transcription factor SUSIBA2-like [K18835]
  137746242: probable WRKY transcription factor 20 [K18835]
  137710665: protein EDS1-like [K18875]
  137712533: protein EDS1L-like [K18875]
  137713126: protein EDS1L-like [K18875]
  137741595: mitogen-activated protein kinase 3-like [K20536; EC 2.7.11.24]

The pathway described above: Plant-pathogen interaction - Pyrus communis (pear)
KEGG pathway pcox04626
Class: Organismal Systems > Environmental adaptation
